Organism: Davidia involucrata
Source: MapMan bin assignment (PLAZA 5.0)

Protease (1):
Dinv31928

Protease (2):
Dinv06194, Dinv08368

Stabilizing factor (2):
Dinv14047, Dinv14048

Factor (1):
Dinv22762

Photoprotective factor (2):
Dinv02557, Dinv32002

Assembly factor (1):
Dinv11009

Assembly factor (1):
Dinv13479

Assembly factor (1):
Dinv33499

Assembly factor (1):
Dinv31833

MapMan bin: Photosynthesis > photophosphorylation > photosystem II > repair and reassembly cycle
Identifier: 1.1.1.4
Parent bin: Photosynthesis > photophosphorylation > photosystem II
Child terms with annotated genes: Photosynthesis > photophosphorylation > photosystem II > repair and reassembly cycle > protease (FtsH1/5) (1); Photosynthesis > photophosphorylation > photosystem II > repair and reassembly cycle > protease (FtsH2/8) (2); Photosynthesis > photophosphorylation > photosystem II > repair and reassembly cycle > stabilizing factor (ELIP) (2); Photosynthesis > photophosphorylation > photosystem II > repair and reassembly cycle > repair factor (PPL1) (1); Photosynthesis > photophosphorylation > photosystem II > repair and reassembly cycle > photoprotective factor (MPH1) (2); Photosynthesis > photophosphorylation > photosystem II > repair and reassembly cycle > assembly factor (HHL1) (1); Photosynthesis > photophosphorylation > photosystem II > repair and reassembly cycle > assembly factor (MET1) (1); Photosynthesis > photophosphorylation > photosystem II > repair and reassembly cycle > assembly factor (CYP38) (1); Photosynthesis > photophosphorylation > photosystem II > repair and reassembly cycle > assembly factor (LQY1) (1)
